PpGpp biosynthesis in Corynebacterium yudongzhengii

Class: Purine metabolism. Proteins placed by automatic annotation (unreviewed entries).

Sub-pathway: ppGpp from GTP
Step 1 of 2: GTP diphosphokinase (EC 2.7.6.5). Genes: DF222_10930 (A0A2U1T4A1)
  GTP + ATP = guanosine 3'-diphosphate 5'-triphosphate + AMP [RHEA:22088]
